Kpna7
Organism: Rattus norvegicus (translated from human by orthology)
Evidence: text mining, prediction, high-throughput screens or automatic expansion of pathway diagrams; not curated as such by hand
Identifier: A0A096MK49

Text-mined or predicted regulation:
1. A6HC66 induces transcription of Kpna7 [ExTRI; PMID 20436213]
2. Spi1 induces transcription of Kpna7 [ExTRI; PMID 20436213]
3. Transcription factors without a cited paper, each regulates transcription of Kpna7: A0A8I5ZMQ8, Egr1, Esr1, Fos, Foxa1, Gata3, Hnf4a, Prdm14, Tfap2c [PAZAR, DoRothEA confidence D]; Nr2f6, Smad3, Sox13 [ReMap, DoRothEA confidence D]